Metabolic network bigg_STM_v1_0 of Salmonella typhimurium (strain LT2 / SGSC1412 / ATCC 700720): one group of reactions.

- Phospholipase A2 (phosphatidylglycerol, n-C12:0) (periplasm) (PLIPA2G120pp): dilauroyl phosphatidylglycerol + H2O => 1-dodecanoyl-sn-glycero-3-phospho-(1'-sn-glycerol) + H(+) + dodecanoate [periplasmic space]. Genes: pldA
- Phospholipase A2 (phosphatidylglycerol, n-C14:0) (periplasm) (PLIPA2G140pp): Phosphatidylglycerol (ditetradecanoyl, n-C14:0) + H2O => 1-tetradecanoyl-sn-glycero-3-phospho-(1'-sn-glycerol) + H(+) + tetradecanoate [periplasmic space]. Genes: pldA
- Phospholipase A2 (phosphatidylglycerol, n-C14:1) (periplasm) (PLIPA2G141pp): Phosphatidylglycerol (ditetradec-7-enoyl, n-C14:1) + H2O => (9E)-tetradecenoic acid + H(+) + 1-Acyl-sn-glycero-3-phosphoglycerol (n-C14:1) [periplasmic space]. Genes: pldA
- Phospholipase A2 (phosphatidylglycerol, n-C16:0) (periplasm) (PLIPA2G160pp): dipalmitoyl phosphatidylglycerol + H2O => hexadecanoate + 2 H(+) + 1-hexadecanoyl-sn-glycero-3-phospho-(1'-sn-glycerol) [periplasmic space]. Genes: pldA
- Phospholipase A2 (phosphatidylglycerol, n-C16:1) (periplasm) (PLIPA2G161pp): Phosphatidylglycerol (dihexadec-9-enoyl, n-C16:1) + H2O => (9Z)-hexadecenoate + PG(16:1(9Z)/0:0) [periplasmic space]. Genes: pldA
- Phospholipase A2 (phosphatidylglycerol, n-C18:0) (periplasm) (PLIPA2G180pp): distearoyl phosphatidylglycerol + H2O => 1-octadecanoyl-sn-glycero-3-phospho-(1'-sn-glycerol) + 2 H(+) + octadecanoate [periplasmic space]. Genes: pldA
- Phospholipase A2 (phosphatidylglycerol, n-C18:1) (periplasm) (PLIPA2G181pp): Phosphatidylglycerol (dioctadec-11-enoyl, n-C18:1) + H2O => (9Z)-octadecenoate + H(+) + 1-Acyl-sn-glycero-3-phosphoglycerol (n-C18:1) [periplasmic space]. Genes: pldA
- Glyceryl Transferase - murein (PROLPPGT160): dipalmitoyl phosphatidylglycerol + Braun prolipoprotein => 2-hexadecanoyl-sn-glycero-3-phospho-(1'-sn-glycerol) + Glyceryl Braun prolipoprotein [cytoplasm]. Genes: lgt
- O-acyl Transferase - murein (PROLPPOATPE160): Glyceryl Braun prolipoprotein + 1,2-dihexadecanoyl-sn-glycero-3-phosphoethanolamine => Diglyceride Braun prolipoprotein + 2-hexadecanoyl-sn-glycero-3-phosphoethanolamine [cytoplasm]
- O-acyl Transferase - murein (PROLPPOATPG160): dipalmitoyl phosphatidylglycerol + Glyceryl Braun prolipoprotein => 2-hexadecanoyl-sn-glycero-3-phospho-(1'-sn-glycerol) + Diglyceride Braun prolipoprotein [cytoplasm]
- Phosphatidylserine decarboxylase (n-C14:0) (PSD140): 2 H(+) + Phosphatidylserine (ditetradecanoyl, n-C14:0) => Phosphatidylethanolamine (ditetradecanoyl, n-C14:0) + CO2 [cytoplasm]. Genes: psd
- Phosphatidylserine decarboxylase (n-C14:1) (PSD141): 2 H(+) + Phosphatidylserine (ditetradec-7-enoyl, n-C14:1) => CO2 + Phosphatidylethanolamine (ditetradec-7-enoyl, n-C14:1) [cytoplasm]. Genes: psd
- Phosphatidylserine syntase (n-C14:0) (PSSA140): CDP-1,2-ditetradecanoylglycerol + L-serine => CMP + 2 H(+) + Phosphatidylserine (ditetradecanoyl, n-C14:0) [cytoplasm]. Genes: pssA
- Phosphatidylserine syntase (n-C14:1) (PSSA141): CDP-1,2-ditetradec-7-enoylglycerol + L-serine => CMP + 2 H(+) + Phosphatidylserine (ditetradec-7-enoyl, n-C14:1) [cytoplasm]. Genes: pssA
- Rhamnosyltransferase I (LPS core biosynthesis) (RHAT1): inner core oligosaccharide-lipid A with Kdo(III) (E. coli) + dTDP-beta-L-rhamnose + 3 H(+) => dTDP + Inner core oligosaccharide lipid A (E coli) [cytoplasm]. Genes: yibR
- Ribonucleoside-triphosphate reductase (ATP) (flavodoxin) (RNTR1c): ATP + Flavodoxin (reduced) - obsolete => dATP + Flavodoxin (oxidized) - obsolete + H2O [cytoplasm]. Genes: (fldA and nrdD) or (fldA and nrdD and nrdG and fpr) or (fldB and nrdD) or (fldB and nrdD and nrdG and fpr)
- Ribonucleoside-triphosphate reductase (GTP) (flavodoxin) (RNTR2c): GTP + Flavodoxin (reduced) - obsolete => dGTP + Flavodoxin (oxidized) - obsolete + H2O [cytoplasm]. Genes: (fldA and nrdD) or (fldA and nrdD and nrdG and fpr) or (fldB and nrdD) or (fldB and nrdD and nrdG and fpr)
- Ribonucleoside-triphosphate reductase (CTP) (flavodoxin) (RNTR3c): CTP + Flavodoxin (reduced) - obsolete => dCTP + Flavodoxin (oxidized) - obsolete + H2O [cytoplasm]. Genes: (fldA and nrdD) or (fldA and nrdD and nrdG and fpr) or (fldB and nrdD) or (fldB and nrdD and nrdG and fpr)
- Ribonucleoside-triphosphate reductase (UTP) (flavodoxin) (RNTR4c): UTP + Flavodoxin (reduced) - obsolete => dUTP + Flavodoxin (oxidized) - obsolete + H2O [cytoplasm]. Genes: (fldA and nrdD) or (fldA and nrdD and nrdG and fpr) or (fldB and nrdD) or (fldB and nrdD and nrdG and fpr)
- Salmochelin s1 hydrolase (SALCHS1H): salmochelin S1 + H2O => Salmochelin-SX + N-(2,3-dihydroxybenzoyl)-L-serine [cytoplasm]. Genes: iroD
- Salmochelin s2 Fe III reduction and offloading (SALCHS2FER1): FADH2 + 2 Salmochelin-S2-Fe-III => FAD + 2 Fe(2+) + 2 Salmochelin-S2 [cytoplasm]. Genes: iroD
- Salmochelin s2 Fe III reduction and offloading (SALCHS2FER2): FMNH2 + 2 Salmochelin-S2-Fe-III => FMN + 2 Fe(2+) + 2 Salmochelin-S2 [cytoplasm]. Genes: iroD
- Salmochelin s2 Fe III reduction and offloading (SALCHS2FER3): 2 Salmochelin-S2-Fe-III + 4a,5-dihydroriboflavin => 2 Fe(2+) + 2 Salmochelin-S2 + riboflavin [cytoplasm]. Genes: iroD
- Salmochelin s2 Fe III sequestration (SALCHS2FEexs): Fe(3+) + Salmochelin-S2 => Salmochelin-S2-Fe-III [extracellular region]. Genes: s0001
- Salmochelin s2 hydrolase (SALCHS2H): Salmochelin-S2 + H2O => Salmochelin-SX + salmochelin S1 [cytoplasm]. Genes: iroD
- Salmochelin s4 fe3 hydrolase (SALCHS4FEHpp): Salmochelin-S4-Fe-III + H2O => Salmochelin-S2-Fe-III [periplasmic space]. Genes: iroE
- Salmochelin S4 Fe III reduction Fe III unloading (SALCHS4FER1): FADH2 + 2 Salmochelin-S4-Fe-III => FAD + 2 Fe(2+) + 2 Salmochelin-S4 [cytoplasm]. Genes: iroD
- Salmochelin S4 Fe III reduction Fe III unloading (SALCHS4FER2): FMNH2 + 2 Salmochelin-S4-Fe-III => FMN + 2 Fe(2+) + 2 Salmochelin-S4 [cytoplasm]. Genes: iroD
- Salmochelin S4 Fe III reduction Fe III unloading (SALCHS4FER3): 2 Salmochelin-S4-Fe-III + 4a,5-dihydroriboflavin => 2 Fe(2+) + 2 Salmochelin-S4 + riboflavin [cytoplasm]. Genes: iroD
- Salmochelin S4 Fe III binding spontaneous (SALCHS4FEexs): Fe(3+) + Salmochelin-S4 => Salmochelin-S4-Fe-III [extracellular region]. Genes: s0001
- Salmochelin s4 hydrolase (SALCHS4Hpp): Salmochelin-S4 + H2O => Salmochelin-S2 [periplasmic space]. Genes: iroE
- Sulfite reductase (SO3R): 3 NADH + 4 H(+) + sulfite => hydrogen sulfide + 3 NAD(+) + 3 H2O [cytoplasm]. Genes: asrA and asrB and asrC
- Trans-2-decenoyl-ACP isomerase (T2DECAI): Cis-dec-3-enoyl-[acyl-carrier protein] (n-C10:1) <=> Trans-Dec-2-enoyl-[acyl-carrier protein] [cytoplasm]. Genes: fabA
- D Tagatose 1 phosphate kinase (TAG1PK): D-Tagatose 1-phosphate + ATP => ADP + D-tagatofuranose 1,6-bisphosphate + 3 H(+) [cytoplasm]. Genes: pfkB or STM3254
- Tricarballylate oxidase (TCBO): ubiquinone-8 + tricarballylate => cis-aconitate + ubiquinol-8 [cytoplasm]. Genes: citB and STM0691
- Thiazole phosphate synthesis (THZPSN): ATP + L-tyrosine + 1-deoxy-D-xylulose 5-phosphate + L-cysteine => 4-hydroxybenzyl alcohol + L-alanine + diphosphate + AMP + CO2 + H(+) + 4-methyl-5-(2-phosphooxyethyl)-thiazole + H2O [cytoplasm]. Genes: nifS and thiF and STM4161 and thiG and thiH and thiI
- UDP-N-acetylmuramoyl-L-alanyl-D-gamma-glutamyl-meso-2,6-diaminopimelate-D-alanine L,D-carboxypeptidase (UM4PCP): UDP-N-acetylmuramoyl-L-alanyl-D-gamma-glutamyl-meso-2,6-diaminopimelate-D-alanine + H2O => D-alanine + UDP-N-acetyl-alpha-D-muramoyl-L-alanyl-gamma-D-glutamyl-meso-2,6-diaminopimelate [cytoplasm]. Genes: ycgQ
- Undecaprenyl phosphate-L-Ara4FN transferase (UPLA4FNT): Uridine 5''-diphospho-{beta}-4-deoxy-4-formamido-L-arabinose + Undecaprenyl phosphate => UDP + 2 H(+) + Undecaprenyl phosphate-4-amino-4-formyl-L-arabinose [cytoplasm]. Genes: pmrF
- Undecaprenyl phosphate 4-amino-4-deoxy L-arabinose synthase (UPLA4NT): UDP-4-amino-4-deoxy-beta-L-arabinose + Undecaprenyl phosphate => UDP + H(+) + Undecaprenyl phosphate-4-amino-4-deoxy-L-arabinose [cytoplasm]. Genes: pmrF
- Membrane cardiolipin composition based on http://www.biomedcentral.com/1752-0509/3/38 (clpn2_ST): 76 Cardiolipin (tetrahexadecanoyl, n-C16:0) + 14 Cardiolipin (tetratetradecanoyl, n-C14:0) + 2 Cardiolipin (tetraoctadecanoyl, n-C18:0) + 4 Cardiolipin (tetrahexadec-9-enoyl, n-C16:1) + 3 Cardiolipin (tetraoctadec-11-enoyl, n-C18:1) <=> 2 Membrane cardiolipin mixture [periplasmic space]
- Membrane phosphatidate composition based on http://www.biomedcentral.com/1752-0509/3/38 (pa2_ST): 2 3-(Phosphonooxy)-1,2-propanediyl dioctadecanoate + 76 1,2-dihexadecanoyl-sn-glycero-3-phosphate + 14 dimyristoyl phosphatidic acid + 4 1,2-dihexadec-9-enoyl-sn-glycerol 3-phosphate + 3 1,2-dioctadec-11-enoyl-sn-glycerol 3-phosphate <=> 2 Membrane phosphatidate mixture [periplasmic space]
- Membrane phosphatidylethanolamine composition based on http://www.biomedcentral.com/1752-0509/3/38 (pe2_ST): 14 Phosphatidylethanolamine (ditetradecanoyl, n-C14:0) + 2 1,2-distearoylphosphatidylethanolamine + 3 Phosphatidylethanolamine (dioctadec-11-enoyl, n-C18:1) + 76 1,2-dihexadecanoyl-sn-glycero-3-phosphoethanolamine + 4 Phosphatidylethanolamine (dihexadec-9enoyl, n-C16:1) <=> 2 Membrane phosphatidylethanolamine mixture [periplasmic space]
- Peptido ST formation reaction (peptido_ST): 2 Membrane murein mixture <=> Two linked disacharide pentapeptide murein units (uncrosslinked, middle of chain) [periplasmic space]
- Membrane phosphatidylglycerol composition based on http://www.biomedcentral.com/1752-0509/3/38 (pg2_ST): 76 dipalmitoyl phosphatidylglycerol + 14 Phosphatidylglycerol (ditetradecanoyl, n-C14:0) + 2 distearoyl phosphatidylglycerol + 3 Phosphatidylglycerol (dioctadec-11-enoyl, n-C18:1) + 4 Phosphatidylglycerol (dihexadec-9-enoyl, n-C16:1) <=> 2 Membrane phosphatidylglycerol mixture [periplasmic space]
- O antigen x20 ligase periplasm (udcdp20OagLpp): Undecaprenyl-diphosphate-O-antigene-20x + Core oligosaccharide lipid A => undecaprenyl diphosphate + O-antigen-x20-core-oligosaccharide-lipid-A [periplasmic space]. Genes: rfaL
- 2,3-diketo-5-methylthio-1-phosphopentane degradation reaction (DKMPPD): 5-methylsulfanyl-2,3-dioxopentyl phosphate + O2 + H2O => 2 H(+) + 4-methylsulfanyl-2-oxobutanoate + formate + phosphate [cytoplasm]
- Carnitine-CoA Ligase (CRNCAL2): (R)-carnitine + CoA + ATP => ADP + (R)-carnitinyl-CoA + phosphate [cytoplasm]. Genes: caiC
- 2hh24dd hydratase (2HH24DDH1): 2-Hydroxyhepta-2-4-dienedioate + H2O => 2,4-Dihydroxyhept-2-enedioate [cytoplasm]. Genes: hpaH
- 2,3-diketo-5-methylthio-1-phosphopentane degradation reaction (DKMPPD3): 2 NAD(+) + 5-methylsulfanyl-2,3-dioxopentyl phosphate + 3 H2O => 2 NADH + 4 H(+) + 4-methylsulfanyl-2-oxobutanoate + formate + phosphate [cytoplasm]
- LPS heptose kinase II (LPS core synthesis) (HEPK2): ATP + inner core oligosaccharide-lipid A => ADP + H(+) + phospho-heptosyl-phospho-heptosyl-heptosyl-Kdo2-lipidA [cytoplasm]. Genes: rfaY
- Abequosyl transferase LPS O antigen biosynthesis (OALT): Undecaprenyl-diphosphate-galactose-rhamnose-mannose + CDP-abequose => Undecaprenyl-diphosphate-galactose-rhamnose-mannose-abequose + CDP [cytoplasm]. Genes: rfbV
- Mannosyl transferase LPS O antigen biosynthesis (OMLT): GDP-alpha-D-mannose + Undecaprenyl-diphosphate-galactose-rhamnose => GDP + Undecaprenyl-diphosphate-galactose-rhamnose-mannose [cytoplasm]. Genes: rfbU
- 5 carboxy 2 oxohept 3 enedioate decarboxylation (OPTCCL): 5-Carboxy-2-oxohept-3-enedioate => CO2 + 2-Hydroxyhepta-2-4-dienedioate [cytoplasm]. Genes: hpaG
- 4-amino-2-methyl-5-phosphomethylpyrimidine synthetase (AMPMS2): 5-amino-1-(5-phospho-beta-D-ribosyl)imidazole + NAD(+) + H2O => 4-amino-2-methyl-5-(phosphooxymethyl)pyrimidine + NADH + 4 H(+) + 2 formate [cytoplasm]. Genes: thiC
- Enterobacterial common antigen (x4) O-antigen ligase (periplasm) (ECA4OALpp): (enterobacterial common antigen)x4 undecaprenyl-diphosphate + 2 H(+) + Core oligosaccharide lipid A => undecaprenyl diphosphate + (enterobacterial common antigen)x4 core oligosaccharide lipid A [periplasmic space]. Genes: rfaL
- Enterobacterial common antigen polymerase (periplasm) (ECAP2pp): Undecaprenyl-diphospho N-acetylglucosamine-N-acetylmannosaminuronate-N-acetamido-4,6-dideoxy-D-galactose + (enterobacterial common antigen)x2 undecaprenyl-diphosphate + 2 H(+) => (enterobacterial common antigen)x3 undecaprenyl-diphosphate + undecaprenyl diphosphate [periplasmic space]. Genes: wecF and wzzE
- Enterobacterial common antigen polymerase (periplasm) (ECAP3pp): Undecaprenyl-diphospho N-acetylglucosamine-N-acetylmannosaminuronate-N-acetamido-4,6-dideoxy-D-galactose + (enterobacterial common antigen)x3 undecaprenyl-diphosphate + 2 H(+) => (enterobacterial common antigen)x4 undecaprenyl-diphosphate + undecaprenyl diphosphate [periplasmic space]. Genes: wecF and wzzE
- Glycosyl transferase (ENTERGLCT1): UDP-alpha-D-glucose + enterobactin => UDP + Enterobactin monoglycosylated [cytoplasm]. Genes: iroB
- Glycosyl transferase (ENTERGLCT2): UDP-alpha-D-glucose + Enterobactin monoglycosylated => UDP + Salmochelin-S4 [cytoplasm]. Genes: iroB
- Ferrioxamine Fe III reduction and offloading (FEROXBFER1): FADH2 + 2 Ferrioxamine-B-fe => FAD + 2 Fe(2+) + 2 Ferrioxamine-B [cytoplasm]. Genes: ubiB
- Ferrioxamine Fe III reduction and offloading (FEROXBFER2): FMNH2 + 2 Ferrioxamine-B-fe => FMN + 2 Fe(2+) + 2 Ferrioxamine-B [cytoplasm]. Genes: ubiB
- Ferrioxamine Fe III reduction and offloading (FEROXBFER3): 2 Ferrioxamine-B-fe + 4a,5-dihydroriboflavin => 2 Fe(2+) + 2 Ferrioxamine-B + riboflavin [cytoplasm]. Genes: ubiB
- Glucosyltransferase I (LPS core synthesis) (GLCTR1): UDP-alpha-D-glucose + Inner core oligosaccharide lipid A (E coli) => UDP + H(+) + Glucosyl-inner core oligosaccharide lipid A [cytoplasm]. Genes: rfaG
- 2-hydroxyhepta-2,4-diene-1,7-dioate isomerase (HHDDI): 2-Hydroxyhepta-2-4-dienedioate <=> 2-Oxohept-3-ene-1,7-dioate [cytoplasm]. Genes: hpaG
- Lysophospholipase L1 (2-acylglycerophosphoethanolamine, n-C18:0) (periplasm) (LPLIPAL1E180pp): 1-octadecanoyl-sn-glycero-3-phosphoethanolamine + H2O => glycerophosphatidylethanolamine + H(+) + octadecanoate [periplasmic space]. Genes: tesA
- Rhamnosyl transferase LPS O antigen biosynthesis (ORLT): dTDP-beta-L-rhamnose + Undecaprenyl-diphosphate-galactose => dTDP + Undecaprenyl-diphosphate-galactose-rhamnose [cytoplasm]. Genes: rfbN
- Phospholipase A2 (phosphatidylethanolamine, n-C18:0) (periplasm) (PLIPA2E180pp): 1,2-distearoylphosphatidylethanolamine + H2O => H(+) + octadecanoate + 1-octadecanoyl-sn-glycero-3-phosphoethanolamine [periplasmic space]. Genes: pldA
- Undecaprenol-phosphate galactosephosphotransferase (UDCPGT): UDP-alpha-D-galactose + Undecaprenyl phosphate => UMP + Undecaprenyl diphosphate galactose [cytoplasm]. Genes: rfbP
- Rhamnosyl transferase (UDCPRT): dTDP-beta-L-rhamnose + Undecaprenyl diphosphate galactose => Undecaprenyl diphosphate galactose-rhamnose + dTDP [cytoplasm]. Genes: rfbN
- Glycogen phosphorylase (GLCP): alpha-maltotetraose + phosphate => D-glucopyranose 1-phosphate [cytoplasm]. Genes: glgP or malP
- Glucuronate 1-phosphate phosphatase (periplasm) (GUR1PPpp): 1-phospho-alpha-D-glucuronate + H2O => D-glucuronate + phosphate [periplasmic space]
- 4-amino-4-deoxy-L-arabinotransferase (LPS lipid A modification, periplasmic face of membrane)) (LA4NTpp): Core oligosaccharide lipid A + Undecaprenyl phosphate-4-amino-4-deoxy-L-arabinose => Undecaprenyl phosphate + 4-Amino-4-deoxy-L-arabinose modified core oligosaccharide lipid A [periplasmic space]. Genes: pqaB
- Lipid A:hexadecanoate transferase (n-C16:0) (extracellular membrane) (LIPAHTex): hexadecanoate + H(+) + alpha-Kdo-(2->4)-alpha-Kdo-(2->6)-lipid A (E. coli) => Hepta-acylated KDO(2)-lipid (A) + H2O [extracellular region]. Genes: pagP
- Murein crosslinking transpeptidase 1A:(A2pm->D-ala) (periplasm) (MCTP1App): 4 H(+) + Two linked disacharide pentapeptide murein units (uncrosslinked, middle of chain) => D-alanine + two disacharide linked murein units, pentapeptide crosslinked tetrapeptide (A2pm->D-ala) (middle of chain) [periplasmic space]. Genes: ftsI or mrcA or mrdA or mrcB
- Murein D,D-endopeptidase (murein3px4p) (periplasm) (MDDEP2pp): a peptidoglycan with D,D tripeptide-tetrapeptide crosslinks  (meso-diaminopimelate containing) + H2O => Two linked disacharide tetrapeptide and tripeptide murein units (uncrosslinked, middle of chain) [periplasmic space]. Genes: dacB or mepA or pbpG
- Murein D,D-endopeptidase (murein5px4p) (periplasm) (MDDEP3pp): two disacharide linked murein units, pentapeptide crosslinked tetrapeptide (A2pm->D-ala) (middle of chain) + H2O => 4 H(+) + Two linked disacharide pentapeptide and tetrapeptide murein units (uncrosslinked, middle of chain) [periplasmic space]. Genes: dacB or mepA or pbpG
- 3-deoxy-D-manno-octulosonic acid transferase III (LPS core biosynthesis) (MOAT3C): CMP-3-deoxy-alpha-D-manno-octulosonic acid + phospho-heptosyl-phospho-heptosyl-heptosyl-Kdo2-lipidA => CMP + inner core oligosaccharide-lipid A with Kdo(III) (E. coli) + H(+) [cytoplasm]. Genes: rfaZ
- Ribonucleoside-diphosphate reductase (ADP) (glutaredoxin) (RNDR1b): ADP + Glutaredoxin (reduced) => Glutaredoxin (oxidized) + dADP + H2O [cytoplasm]. Genes: (grxA and nrdE and nrdF) or (grxC and nrdE and nrdF) or (ydhD and nrdE and nrdF) or (grxB and nrdE and nrdF)
- Ribonucleoside-diphosphate reductase (GDP) (glutaredoxin) (RNDR2b): GDP + Glutaredoxin (reduced) => dGDP + Glutaredoxin (oxidized) + H2O [cytoplasm]. Genes: (grxA and nrdE and nrdF) or (grxC and nrdE and nrdF) or (ydhD and nrdE and nrdF) or (grxB and nrdE and nrdF)
- Ribonucleoside-diphosphate reductase (CDP) (glutaredoxin) (RNDR3b): CDP + Glutaredoxin (reduced) => dCDP + Glutaredoxin (oxidized) + H2O [cytoplasm]. Genes: (grxA and nrdE and nrdF) or (grxC and nrdE and nrdF) or (ydhD and nrdE and nrdF) or (grxB and nrdE and nrdF)
- Ribonucleoside-diphosphate reductase (UDP) (glutaredoxin) (RNDR4b): UDP + Glutaredoxin (reduced) => dUDP + Glutaredoxin (oxidized) + H2O [cytoplasm]. Genes: (grxA and nrdE and nrdF) or (grxC and nrdE and nrdF) or (ydhD and nrdE and nrdF) or (grxB and nrdE and nrdF)
- S-sulfo-L-cysteine sulfite lyase (SCYSSL): 2 glutathione + S-Sulfo-L-cysteine => sulfite + glutathione disulfide + L-cysteine [cytoplasm]
- Undecaprenyl-diphosphatase (periplasm) (UDCPDPpp): undecaprenyl diphosphate + H2O => 3 H(+) + Undecaprenyl phosphate + phosphate [periplasmic space]. Genes: pgpB or ybjG or bacA
- Undecaprenyl-diphosphatase (UDCPDP): undecaprenyl diphosphate + H2O => 3 H(+) + Undecaprenyl phosphate + phosphate [cytoplasm]. Genes: pgpB or ybjG or bacA
- Undecaprenyl phosphate-L-Ara4FN formylase (UPLA4FNF): Undecaprenyl phosphate-4-amino-4-formyl-L-arabinose + H2O => formate + Undecaprenyl phosphate-4-amino-4-deoxy-L-arabinose [cytoplasm]
- 2-succinyl-6-hydroxy-2,4-cyclohexadiene 1-carboxylate synthase (SHCHCS2): isochorismate + Succinate semialdehyde-thiamin diphosphate anion => 2-succinyl-6-hydroxycyclohexa-2,4-diene-1-carboxylic acid + pyruvate + thiamine diphosphate [cytoplasm]. Genes: menD
- 2-Octaprenyl-3-methyl-6-methoxy-1,4-benzoquinol hydroxylase (OMMBLHX): 2 2-Octaprenyl-3-methyl-6-methoxy- 1,4-benzoquinol + O2 => 2 2-Octaprenyl-3-methyl-5-hydroxy-6-methoxy-1,4-benzoquinol [cytoplasm]. Genes: ubiF
- 2-Octaprenyl-3-methyl-6-methoxy-1,4-benzoquinol hydroxylase (anaerobic) (OMMBLHX3): 2-Octaprenyl-3-methyl-6-methoxy- 1,4-benzoquinol + NAD(+) + 2 ATP + 3 H2O => 2 ADP + NADH + 2-Octaprenyl-3-methyl-5-hydroxy-6-methoxy-1,4-benzoquinol + 3 H(+) + 2 phosphate [cytoplasm]
- Ferroxamine reductase (FEOXAMR1): FADH2 + 2 Ferroxamine => FAD + 2 Fe(2+) + 2 desferrioxamine B [cytoplasm]. Genes: ubiB
- Ferroxamine reductase (FEOXAMR2): FMNH2 + 2 Ferroxamine => FMN + 2 Fe(2+) + 2 desferrioxamine B [cytoplasm]. Genes: ubiB
- Ferroxamine reductase (FEOXAMR3): 4a,5-dihydroriboflavin + 2 Ferroxamine => 2 Fe(2+) + riboflavin + 2 desferrioxamine B [cytoplasm]. Genes: ubiB
- Ferroxamine Fe3-loading reaction (spontaneous) (FEOXAMexs): Fe(3+) + desferrioxamine B => Ferroxamine [extracellular region]. Genes: s0001
- Galactosyltransferase I (LPS core synthesis) (GALT1): UDP-alpha-D-glucose + Glucosyl-inner core oligosaccharide lipid A => UDP + H(+) + Galactosyl-glucosyl-inner core oligosaccharide lipid A [cytoplasm]. Genes: rfaB
- Glucosyltransferase II (LPS core synthesis) (GLCTR2): UDP-alpha-D-glucose + Galactosyl-glucosyl-inner core oligosaccharide lipid A => UDP + H(+) + Glucosyl-galactosyl-glucosyl-inner core oligosaccharide lipid A [cytoplasm]. Genes: rfaI
- Glucosyltransferase III (LPS core synthesis) (GLCTR3): UDP-alpha-D-glucose + Glucosyl-galactosyl-glucosyl-inner core oligosaccharide lipid A => UDP + H(+) + Glucosyl-glucosyl-galactosyl-glucosyl-inner core oligosaccharide lipid A [cytoplasm]. Genes: rfaJ
- Murein crosslinking transpeptidase 1B:(A2pm->A2pm) (periplasm) (MCTP1Bpp): Two linked disacharide pentapeptide murein units (uncrosslinked, middle of chain) => D-alanyl-D-alanine + Two disacharide linked murein units, pentapeptide corsslinked tripeptide (A2pm->A2pm) (middle of chain) [periplasmic space]. Genes: mrcA or mrcB
- Murein crosslinking transpeptidase 1A:(A2pm->D-ala) (periplasm) (MCTP2App): 6 H(+) + Three linked disacharide pentapeptide murein units (uncrosslinked, middle of chain) => 2 D-alanine + three disacharide linked murein units (pentapeptide crosslinked tetrapeptide (A2pm->D-ala) tetrapeptide corsslinked tetrapeptide (A2pm->D-ala)) (middle of chain) [periplasmic space]. Genes: ftsI or mrcA or mrdA or mrcB
- Murein D,D-endopeptidase (murein4px4p) (periplasm) (MDDEP1pp): H(+) + two disacharide linked murein units, tetrapeptide crosslinked tetrapeptide (A2pm->D-ala) (middle of chain) + H2O => Two linked disacharide tetrapeptide murein units (uncrosslinked, middle of chain) [periplasmic space]. Genes: dacB or mepA or pbpG
- Murein D,D-endopeptidase (murein4px4px4p) (periplasm) (MDDEP4pp): Three disacharide linked murein units (tetrapeptide crosslinked tetrapeptide (A2pm->D-ala) & tetrapeptide corsslinked tetrapeptide (A2pm->D-ala)) (middle of chain) + H2O => three disacharide linked murein units (tetrapeptide crosslinked tetrapeptide (A2pm->D-ala), one uncrosslinked tetrapaptide) (middle of chain) [periplasmic space]. Genes: dacB or mepA or pbpG
- Murein L,D-endopeptidase (murein3px3p) (periplasm) (MLDEP1pp): two disacharide linked murein units, tripeptide crosslinked tripeptide (A2pm->A2pm) (middle of chain) + H2O => 4 H(+) + Two linked disacharide tripeptide murein units (uncrosslinked, middle of chain) [periplasmic space]
- Murein L,D-endopeptidase (murein5px3p) (periplasm) (MLDEP2pp): Two disacharide linked murein units, pentapeptide corsslinked tripeptide (A2pm->A2pm) (middle of chain) + H2O => Two linked disacharide pentapeptide and tripeptide murein units (uncrosslinked, middle of chain) [periplasmic space]
- Murein lytic transglycosylase (murein4p4p) (periplasm) (MLTGY1pp): Two linked disacharide tetrapeptide murein units (uncrosslinked, middle of chain) => 2 N-Acetyl-D-glucosamine(anhydrous)N-Acetylmuramyl-tetrapeptide [periplasmic space]. Genes: emtA or mltC or mltB or mltA or slt
- Murein lytic transglycosylase (murein4p3p) (periplasm) (MLTGY2pp): Two linked disacharide tetrapeptide and tripeptide murein units (uncrosslinked, middle of chain) => N-Acetyl-D-glucosamine(anhydrous)N-Acetylmuramyl-tripeptide + N-Acetyl-D-glucosamine(anhydrous)N-Acetylmuramyl-tetrapeptide [periplasmic space]. Genes: emtA or mltC or mltB or mltA or slt
- Murein lytic transglycosylase (murein3p3p) (periplasm) (MLTGY3pp): Two linked disacharide tripeptide murein units (uncrosslinked, middle of chain) => 2 N-Acetyl-D-glucosamine(anhydrous)N-Acetylmuramyl-tripeptide [periplasmic space]. Genes: emtA or mltC or mltB or mltA or slt
- Murein lytic transglycosylase (murein4px4p4p) (periplasm) (MLTGY4pp): three disacharide linked murein units (tetrapeptide crosslinked tetrapeptide (A2pm->D-ala), one uncrosslinked tetrapaptide) (middle of chain) => H(+) + two disacharide linked murein units, tetrapeptide crosslinked tetrapeptide (A2pm->D-ala) (middle of chain) + N-Acetyl-D-glucosamine(anhydrous)N-Acetylmuramyl-tetrapeptide [periplasmic space]. Genes: emtA or mltC or mltB or mltA or slt
- UDP-N-acetylmuramate:L-alanyl-gamma-D-glutamyl-meso-diaminopimelate-D-alanine ligase (UM4PL): UDP-N-acetyl-alpha-D-muramate + ATP + L-alanine-D-glutamate-meso-2,6-diaminoheptanedioate-D-alanine => ADP + UDP-N-acetylmuramoyl-L-alanyl-D-gamma-glutamyl-meso-2,6-diaminopimelate-D-alanine + H(+) + phosphate [cytoplasm]. Genes: mpl
- 5'-deoxyadenosine nuclosidase (5DOAN): 5'-deoxyadenosine + H2O => adenine + 5'-deoxyribose [cytoplasm]. Genes: pfs
- UDP-N-acetylglucosamine:undecaprenylphosphate N-acetylglucosamine -1-phosphate transferase (ACGAMT): UDP-N-acetyl-alpha-D-glucosamine + Undecaprenyl phosphate => Undecaprenyl diphospho N-acetyl-glucosamine + UMP + H(+) [cytoplasm]. Genes: rfe
- N-Acetyl-D-glucosamine(anhydrous)N-Acetylmuramyl-tripeptide beta -1,4-N-acetylglucosaminidase (AGM3PH): N-Acetyl-D-glucosamine(anhydrous)N-Acetylmuramyl-tripeptide + H2O => N-acetyl-D-glucosamine + 1,6-anhydrous-N-Acetylmuramyl-tripeptide [cytoplasm]. Genes: nagZ
- N-Acetyl-D-glucosamine(anhydrous)N-Acetylmuramyl-tetrapeptide amidase (periplasm) (AGM4PApp): N-Acetyl-D-glucosamine(anhydrous)N-Acetylmuramyl-tetrapeptide + H2O => N-Acetyl-D-glucosamine(anhydrous)N-Acetylmuramic acid + L-alanine-D-glutamate-meso-2,6-diaminoheptanedioate-D-alanine [periplasmic space]. Genes: amiA or amiB or amiC
- N-Acetyl-D-glucosamine(anhydrous)N-Acetylmuramyl-tetrapeptide amidase (AGM4PA): N-Acetyl-D-glucosamine(anhydrous)N-Acetylmuramyl-tetrapeptide + H2O => N-Acetyl-D-glucosamine(anhydrous)N-Acetylmuramic acid + L-alanine-D-glutamate-meso-2,6-diaminoheptanedioate-D-alanine [cytoplasm]. Genes: ampD
- N-Acetyl-D-glucosamine(anhydrous)N-Acetylmuramyl-tetrapeptide L,D-carboxypeptidase (periplasmic) (AGM4PCPpp): N-Acetyl-D-glucosamine(anhydrous)N-Acetylmuramyl-tetrapeptide + H2O => D-alanine + N-Acetyl-D-glucosamine(anhydrous)N-Acetylmuramyl-tripeptide [periplasmic space]
- N-Acetyl-D-glucosamine(anhydrous)N-Acetylmuramyl-tetrapeptide L,D-carboxypeptidase (AGM4PCP): N-Acetyl-D-glucosamine(anhydrous)N-Acetylmuramyl-tetrapeptide + H2O => D-alanine + N-Acetyl-D-glucosamine(anhydrous)N-Acetylmuramyl-tripeptide [cytoplasm]. Genes: ycgQ
- N-Acetyl-D-glucosamine(anhydrous)N-Acetylmuramyl-tetrapeptide beta -1,4-N-acetylglucosaminidase (AGM4PH): N-Acetyl-D-glucosamine(anhydrous)N-Acetylmuramyl-tetrapeptide + H2O => N-acetyl-D-glucosamine + 1,6-anhydrous-N-Acetylmuramyl-tetrapeptide [cytoplasm]. Genes: nagZ

Group: reactions without an EC number (part 2 of 3)
